Organism: Actinomyces graevenitzii C83. Proteins placed by automatic annotation (unreviewed entries).

Member: ribonucleoside-diphosphate reductase (EC 1.17.4.1). Genes: HMPREF0045_01382 (G9PGK8), HMPREF0045_01383 (G9PGK9)
  a 2'-deoxyribonucleoside 5'-diphosphate + [thioredoxin]-disulfide + H2O = a ribonucleoside 5'-diphosphate + [thioredoxin]-dithiol [RHEA:23252]

Pathway: DNA replication (genetic information processing) in Actinomyces graevenitzii C83.
